A KEGG organism pathway
Organism: Aquirufa antheringensis (Prokaryotes > Bacteria > Bacteroidota > Aquirufa)
Genes are placed on KEGG's reference pathway by orthology. The organism may not use every step.

Interactions and regulation (reference wiring, genes placed by orthology)
  Key: -> activation, -| inhibition, => induced expression, =| repressed expression, --- binding, -+- dissociation, ..> indirect effect, -/- lost interaction, ... state change.
  G9X63_03190 [iscS]/G9X63_03600 [iscS]/G9X63_10050 [iscS] -> G9X63_02285 [moeB]

Genes
  G9X63_03190: cysteine desulfurase [K04487; EC 2.8.1.7]
  G9X63_03600: cysteine desulfurase [K04487; EC 2.8.1.7]
  G9X63_10050: cysteine desulfurase [K04487; EC 2.8.1.7]
  mnmA (G9X63_00280): tRNA 2-thiouridine(34) synthase MnmA [K00566; EC 2.8.1.13]
  G9X63_01650: molybdenum cofactor biosynthesis protein MoaE [K03635; EC 2.8.1.12]
  moaA (G9X63_07065): GTP 3',8-cyclase MoaA [K03639; EC 4.1.99.22]
  G9X63_02285: HesA/MoeB/ThiF family protein [K21029; EC 2.7.7.80]
  moaC (G9X63_08410): cyclic pyranopterin monophosphate synthase MoaC [K03637; EC 4.6.1.17]
  mog (G9X63_03645): molybdopterin adenylyltransferase [K03831; EC 2.7.7.75]

The pathway described above: Sulfur relay system - Aquirufa antheringensis
KEGG pathway aanh04122
Class: Genetic Information Processing > Folding, sorting and degradation
